Organism: Acidipropionibacterium jensenii. Proteins placed by automatic annotation (unreviewed entries).

Sub-pathway: glycine from L-serine
Step 1 of 1: glycine hydroxymethyltransferase (EC 2.1.2.1). Genes: glyA (NCTC13652_02834, A0A3S4V9A3)
  (6R)-5,10-methylene-5,6,7,8-tetrahydrofolate + glycine + H2O = (6S)-5,6,7,8-tetrahydrofolate + L-serine [RHEA:15481]

Pathway: glycine biosynthesis (amino-acid biosynthesis) in Acidipropionibacterium jensenii.
